Target: Slc12a1
Organism: Mus musculus (translated from human by orthology)
Identifier: A2AQ50

Regulation collected from pathway and interaction resources:
Oxsr1 (Serine/threonine-protein kinase OSR1) activates Slc12a1 [HINT, HPRD, PhosphoPoint, PhosphoSite, REACH, SIGNOR, iPTMnet; PMID 12386165, 35044719, 30248150, 21321328]
Stk39 (STE20/SPS1-related proline-alanine-rich protein kinase) activates Slc12a1 [HPRD, PhosphoPoint, PhosphoSite, REACH, SIGNOR, iPTMnet; PMID 12386165, 21321328, 30248150, 33498219]
Prkag2 (5'-AMP-activated protein kinase subunit gamma-2) acts on Slc12a1 [SIGNOR; PMID 17341212]
Wnk3 (Serine/threonine-protein kinase WNK3) activates Slc12a1 [SIGNOR, iPTMnet; PMID 21613606]
Signalling regulators without a cited paper, each activates Slc12a1: Gh1 [Wang]
Signalling regulators without a cited paper, each acts on Slc12a1: Prkaa1 [PhosphoSite, iPTMnet]